GDP-L-fucose biosynthesis via de novo pathway in Streptomyces violaceoruber

Class: Nucleotide-sugar biosynthesis. Proteins placed by automatic annotation (unreviewed entries).

Sub-pathway: GDP-L-fucose from GDP-alpha-D-mannose
Step 2 of 2: GDP-L-fucose synthase (EC 1.1.1.271). Genes: fcl (B1H20_28215, A0A1V0UI66)
  GDP-beta-L-fucose + NADP(+) = GDP-4-dehydro-alpha-D-rhamnose + NADPH + H(+) [RHEA:18885]
